Organism: Homo sapiens
Evidence: text mining, prediction, high-throughput screens or automatic expansion of pathway diagrams; not curated as such by hand

Text-mined or predicted regulation:
1. Transcription factors without a cited paper, each regulates transcription of [this gene product]: CTCF, E2F4, EGR1, ETS1, FOS, FOXA1, GATA2, GATA3, HNF4A, TFAP2C [PAZAR, DoRothEA confidence D]; GLYR1 [ReMap, DoRothEA confidence D]; STAT1 [JASPAR, PAZAR, DoRothEA confidence C]

Target: TTC17
Identifier: Q96AE7
Protein name: Tetratricopeptide repeat protein 17